Organism: Panicum virgatum
Source: SwitchgrassCyc enzyme list, placed on PMN pathways by enzyme name (computationally predicted pathway/genome database)

Reactions in order:
1. a levan + H2O => D-fructofuranose + sucrose (EC 3.2.1.-)
   no enzyme is linked to this step in the database
2. 6G,6-kestotetraose + H2O <=> 6G-kestotriose + D-fructose (EC 3.2.1.-)
   no enzyme is linked to this step in the database
3. 1-kestotriose + H2O => D-fructofuranose + sucrose (EC 3.2.1.80)
   enzyme: fructan 1-exohydrolase, encoded by Pavir.5NG644400, Pavir.5KG776100

Genes (2): Pavir.5NG644400, Pavir.5KG776100

Pathway name: fructan degradation

Identifier: PWY-862
Synonyms: fructan mobilization
Pathway class: Sugar Biosynthesis; Polysaccharide Degradation
Expected taxonomic range: Embryophyta
Evidence in the reference record: computational

Summary (from the reference record of this pathway):
Fructans are soluble linear or branched polymers of fructose that have β-2,1- or β-2,6-linkage. They are among the few abundant storage carbohydrates in plants and are accumulated in roots, tubers, bulbs, stems, leaves, and seeds. In addition to their function as storage carbohydrates, fructans may have functions involved in drought and cold tolerance. Fructans are mobilized (or degraded) to fructose in the vacuole where they were initially accumulated. In plants, the degradation of fructans is catalyzed by fructan 1-exohydrolase which hydrolyzes the β-2,1-linkages and /or fructan 6-exohydrolase which hydrolyzes the β-2,6-linkages. The released fructose re-enters cell metabolism in the cytosol. Defoliation of grasses by grazing, mowing and cutting requires that they rejuvenate and regrow for survival. This kind of regrowth is a poorly understood phenomenon; temperate grasses which accumulate fructans, when defoliated induce the activity of fructan exohydrolases. This enzyme degrades fructans to provide the carbon source for regrowth [PMID 21317211]
